Organism: Mus musculus (translated from human by orthology)

Regulation collected from pathway and interaction resources:
1. Prkdc (DNA-dependent protein kinase catalytic subunit) inhibits [this gene product] [HINT, HPRD, NetworKIN, PhosphoPoint, PhosphoSite, RLIMS-P, SIGNOR, Sparser, Wang, iPTMnet, phosphoELM; PMID 15194694, 22529269, 17570479, 15941674]
2. Atm (Serine-protein kinase ATM) acts on [this gene product] [InnateDB, NetworKIN, PhosphoPoint, PhosphoSite, iPTMnet, phosphoELM; PMID 10608806, 17570479]
3. Irf1 (Interferon regulatory factor 1) activates [this gene product] [SPIKE; PMID 19129219]
4. Signalling regulators without a cited paper, each acts on [this gene product]: Atr [iPTMnet]
5. Gabpa (GA-binding protein alpha chain) induces transcription of [this gene product] [ExTRI, HOCOMOCO, JASPAR, NTNU.Curated, ReMap, DoRothEA confidence C; PMID 20139079]
6. Phosphorylation at Ser199 by Atm [KEA, phosphoELM; PMID 10608806, 17570479]
7. Phosphorylation at Ser650 by Prkdc [HPRD, KEA, PhosphoSite, RLIMS-P, SIGNOR, Sparser, phosphoELM; PMID 15194694, 15941674]
8. Phosphorylation at Ser668 by Prkdc [SIGNOR, Sparser; PMID 15194694, 15941674]
9. Binding partners, no direction known: Nhej1 [HINT, HPRD, IntAct; PMID 16439205, 31548606]; Nono [SPIKE; PMID 20421735]; Smc2 [HPRD, Lit-BM-17; PMID 12589063]; Xrcc4 [BioGRID, DIP, HINT, HPRD, HuRI, IntAct, Lit-BM-17, SPIKE, Wang; PMID 11702069, 11809878, 30496552, 21070942, 22658747, 10945980, 15194694, 17567543, 19332554, 22529269, 23219551, 25910212, 31548606, 33854234, 33961781, 34352203, 37256947, 37256950, 37311458, 9242410, 9259561, 10854421, 25416956, 32296183, 10757784, 15520013, 26186194, 17145710]; Xrcc5 [HINT, Wang; PMID 31548606, 33854234, 34352203, 37256947, 37256950, 37311458]; Xrcc6 [HINT, Wang; PMID 26496610, 33854234, 34352203, 37256947, 37256950, 37311458]

Target: Lig4
Identifier: Q8BTF7
Protein name: DNA ligase 4